L-tryptophan degradation via kynurenine pathway in Pseudobacillus wudalianchiensis

Class: Amino-acid degradation. Proteins placed by automatic annotation (unreviewed entries).

Sub-pathway: L-kynurenine from L-tryptophan
Step 1 of 2: tryptophan 2,3-dioxygenase (EC 1.13.11.11). Genes: kynA (A8F95_04855, A0A1B9AYA4)
  L-tryptophan + O2 = N-formyl-L-kynurenine [RHEA:24536]
Step 2 of 2: arylformamidase (EC 3.5.1.9). Genes: kynB (A8F95_04860, A0A1B9AXX2)
  N-formyl-L-kynurenine + H2O = L-kynurenine + formate + H(+) [RHEA:13009]
